A KEGG organism pathway
Organism: Mycoplasmopsis maculosa (Prokaryotes > Bacteria > Mycoplasmatota > Mycoplasmopsis)
Projected from a reference pathway through KEGG orthologs, so not all of it need apply to this organism.

## Genes
* NCTC10168_00743: tRNA-Met [K14230]
* NCTC10168_00744: tRNA-Met [K14230]
* NCTC10168_00746: tRNA-Met [K14230]
* dnaK (NCTC10168_00382): chaperone protein DnaK [K04043]

The pathway described above: Integrated stress response (ISR) signaling pathway - Mycoplasmopsis maculosa
KEGG pathway mmau04156
Class: Cellular Processes > Cell growth and death
